Gluconeogenesis in Cellulomonas algicola

Class: Carbohydrate biosynthesis. Proteins placed by automatic annotation (unreviewed entries).

Member: phosphoenolpyruvate carboxykinase (GTP) (EC 4.1.1.32). Genes: pckG (CTKZ_30440, A0A401V3J9)
  oxaloacetate + GTP = phosphoenolpyruvate + GDP + CO2 [RHEA:10388]
Member: glucose-6-phosphate isomerase (EC 5.3.1.9). Genes: pgi (CTKZ_23900, A0A401V1M9)
  alpha-D-glucose 6-phosphate = beta-D-fructose 6-phosphate [RHEA:11816]
Member: triose-phosphate isomerase (EC 5.3.1.1). Genes: tpiA (CTKZ_29770, A0A401V3D5)
  D-glyceraldehyde 3-phosphate = dihydroxyacetone phosphate [RHEA:18585]
